Folate Metabolism in Propionispira raffinosivorans DSM 20765
Subsystem of EMBL GEMs Propionispira raffinosivorans DSM 20765, a genome-scale metabolic model of Propionispira raffinosivorans DSM 20765. It holds 11 reactions and 9 genes.
The model file names no subsystems; reactions are grouped by the subsystem or pathway that their identifiers have in BiGG, VMH, KEGG or MetaCyc, so a group may be only a fragment of its pathway.

reaction | equation | compartment | EC | gene rule | PMID
Formate-tetrahydrofolate ligase | ATP + Formate + 5,6,7,8-Tetrahydrofolate => 10-Formyltetrahydrofolate + ADP + Phosphate | cytosol | 6.3.4.3 | WP_019554810.1 or WP_019554811.1 | -
Methenyltetrahydrofolate cyclohydrolase | H2O + 5,10-Methenyltetrahydrofolate <=> 10-Formyltetrahydrofolate + H+ | cytosol | 3.5.4.9 | WP_019554810.1 or WP_019554811.1 | -
Glycolaldehyde dehydrogenase | Glycolaldehyde + H2O + Nicotinamide adenine dinucleotide => Glycolate + 2 H+ + Nicotinamide adenine dinucleotide - reduced | cytosol | 1.2.1.21 | WP_019553915.1 or WP_019554843.1 | -
2-amino-4-hydroxy-6-hydroxymethyldihydropteridine diphosphokinase | ATP + 2 Amino 4 hydroxy 6 hydroxymethyl 7 8 dihydropteridine => AMP + H+ + 2 Amino 4 hydroxy 6 hydroxymethyl 7 8 dihydropteridine diphosphate | cytosol | - | WP_019553211.1 | -
Dihydropteroate synthase | 4-Aminobenzoate + 2 Amino 4 hydroxy 6 hydroxymethyl 7 8 dihydropteridine diphosphate => Dihydropteroate + Diphosphate | cytosol | 2.5.1.15 | WP_019553213.1 | -
Methylenetetrahydrofolate dehydrogenase (NADP) | 5,10-Methylenetetrahydrofolate + Nicotinamide adenine dinucleotide phosphate <=> 5,10-Methenyltetrahydrofolate + Nicotinamide adenine dinucleotide phosphate - reduced | cytosol | 1.5.1.5 | WP_019554811.1 | -
Tetrahydrofolate aminomethyltransferase | H2O + 5,10-Methenyltetrahydrofolate => 5-Formyltetrahydrofolate + H+ | cytosol | 2.1.2.10 | WP_019554289.1 | -
5 formethyltetrahydrofolate cyclo ligase | 5-Formyltetrahydrofolate + ATP => ADP + 5,10-Methenyltetrahydrofolate + Phosphate | cytosol | 6.3.3.2 | WP_083924022.1 | -
Methylenetetrahydrofolate dehydrogenase  NAD | 5,10-Methylenetetrahydrofolate + Nicotinamide adenine dinucleotide => 5,10-Methenyltetrahydrofolate + Nicotinamide adenine dinucleotide - reduced | cytosol | 1.5.1.15 | WP_019554811.1 | -
5,10-methylenetetrahydrofolate reductase (NADH) | 2 H+ + 5,10-Methylenetetrahydrofolate + Nicotinamide adenine dinucleotide - reduced => 5-Methyltetrahydrofolate + Nicotinamide adenine dinucleotide | cytosol | 1.5.1.20 | WP_019554809.1 | -
5,10-methylenetetrahydrofolate reductase (NADH) | H+ + 5,10-Methylenetetrahydrofolate + Nicotinamide adenine dinucleotide - reduced => 5-Methyltetrahydrofolate + Nicotinamide adenine dinucleotide | cytosol | 1.5.1.20 | WP_019554809.1 | -

Genes: WP_019553213.1, WP_083924022.1, WP_019554810.1, WP_019554811.1, WP_019553915.1, WP_019554843.1, WP_019553211.1, WP_019554809.1, WP_019554289.1